L-proline biosynthesis in Scyliorhinus torazame

Class: Amino-acid biosynthesis. Proteins placed by automatic annotation (unreviewed entries).

Sub-pathway: L-glutamate 5-semialdehyde from L-ornithine
Step 1 of 1: ornithine aminotransferase (EC 2.6.1.13). Genes: scyTo_0017769 (A0A401PZV1)
  a 2-oxocarboxylate + L-ornithine = L-glutamate 5-semialdehyde + an L-alpha-amino acid [RHEA:13877]
  L-ornithine + 2-oxoglutarate = L-glutamate 5-semialdehyde + L-glutamate [RHEA:25160]

Sub-pathway: L-proline from L-glutamate 5-semialdehyde
Step 1 of 1: pyrroline-5-carboxylate reductase (EC 1.5.1.2). Genes: scyTo_0005950 (A0A401PEB6), scyTo_0022865 (A0A401Q9N5)
  L-proline + NADP(+) = (S)-1-pyrroline-5-carboxylate + NADPH + 2 H(+) [RHEA:14109]
  L-proline + NAD(+) = (S)-1-pyrroline-5-carboxylate + NADH + 2 H(+) [RHEA:14105]
